(S)-3-hydroxy-3-methylglutaryl-CoA degradation in Peronospora effusa

Class: Metabolic intermediate metabolism. Proteins placed by automatic annotation (unreviewed entries).

Sub-pathway: acetoacetate from (S)-3-hydroxy-3-methylglutaryl-CoA
Step 1 of 1: hydroxymethylglutaryl-CoA lyase (EC 4.1.3.4). Genes: DD238_001286 (A0A3M6VM35)
  (3S)-3-hydroxy-3-methylglutaryl-CoA = acetoacetate + acetyl-CoA [RHEA:24404]
